Roseitalea-porphyridii (paromita98/RECONSTRUCTION-OF-GENOME-SCALE-METABOLIC-MODEL): MUC-GLYCAN DEG
Organism: Roseitalea porphyridii
54 reactions and 3 genes.

1. chitobiose N-acetylglucosaminohydrolase, EC 3.2.1.52, 3.2.1.29, 3.2.1.30
   H2O + Chitobiose → 2 N-Acetyl-D-glucosamine  (cytosol)

2. Galactosylglycerol galactohydrolase, EC 3.2.1.22
   H2O + Galactosylglycerol → Glycerol + Galactose  (cytosol)
   Genes: NZ_CP036532_1_646970_648316

3. 3-O-alpha-D-Galactosyl-1D-myo-inositol galactohydrolase, EC 3.2.1.22
   H2O + Galactinol → Galactose + L-Inositol  (cytosol)
   Genes: NZ_CP036532_1_646970_648316

4. Epimelibiose galactohydrolase, EC 3.2.1.22
   H2O + Epimelibiose → Galactose + D-Mannose  (cytosol)
   Genes: NZ_CP036532_1_646970_648316

5. glycosyl hydrolase family 35 protein, EC 3.2.1.23
   H2O + Lactose-6-phosphate → Phosphate + LACT  (cytosol)
   Genes: NZ_CP036532_1_1730746_1729448 or NZ_CP036532_1_651672_653231

6. Lactose galactohydrolase, EC 3.2.1.23
   H2O + LACT → D-Glucose + Galactose  (cytosol)
   Genes: NZ_CP036532_1_1730746_1729448 or NZ_CP036532_1_651672_653231

7. Lactose galactohydrolase, EC 3.2.1.23
   H2O + LACT → Galactose + ALPHA-D-GLUCOSE  (cytosol)
   Genes: NZ_CP036532_1_1730746_1729448 or NZ_CP036532_1_651672_653231

8. Lactose galactohydrolase, EC 3.2.1.23
   H2O + LACT → beta D-Galactose + ALPHA-D-GLUCOSE  (cytosol)
   Genes: NZ_CP036532_1_1730746_1729448 or NZ_CP036532_1_651672_653231

9. Lactase, EC 3.2.1.23
   H2O + LACT → beta-D-Glucose + beta D-Galactose  (cytosol)
   Genes: NZ_CP036532_1_1730746_1729448 or NZ_CP036532_1_651672_653231

10. Melibiitol galactohydrolase, EC 3.2.1.22
   H2O + Melibiitol → Sorbitol + Galactose  (cytosol)
   Genes: NZ_CP036532_1_646970_648316

11. a-galactosidase (stachyose), EC 3.2.1.22
   H2O + Stachyose → Galactose + Melitose  (cytosol)
   Genes: NZ_CP036532_1_646970_648316

12. Raffinose galactohydrolase, EC 3.2.1.22
   H2O + Melitose → Sucrose + Galactose  (cytosol)
   Genes: NZ_CP036532_1_646970_648316

13. Raffinose galactohydrolase, EC 3.2.1.22
   H2O + Melitose → Sucrose + beta D-Galactose  (cytosol)
   Genes: NZ_CP036532_1_646970_648316

14. Raffinose galactohydrolase, EC 3.2.1.22
   H2O + Melitose → Sucrose + alpha-D-Galactose  (cytosol)
   Genes: NZ_CP036532_1_646970_648316

15. alpha-galactosidase, putative / melibiase, putative / alpha-D-galactoside galactohydrolase, putative, EC 3.2.1.22
   H2O + Digalactosylceramide ⇌ Galactose + Cerebroside  (cytosol)
   Genes: NZ_CP036532_1_646970_648316

16. alpha-galactosidase, putative / melibiase, putative / alpha-D-galactoside galactohydrolase, putative, EC 3.2.1.22
   H2O + DGDG ⇌ Galactose + MGDG  (cytosol)
   Genes: NZ_CP036532_1_646970_648316

17. glycosyl hydrolase family 35 protein, EC 3.2.1.23
   H2O + GM1 ⇌ Galactose + GM2  (cytosol)
   Genes: NZ_CP036532_1_1730746_1729448 or NZ_CP036532_1_651672_653231

18. N-Acetyl-D-galactosaminyl-(N-acetylneuraminyl)-D-galactosyl-D- glucosylceramide N-acetylhexosaminohydrolase, EC 3.2.1.52, 3.2.1.29, 3.2.1.30
   H2O + GM2 → N-Acetyl-D-chondrosamine + GM3  (cytosol)

19. N-Acetyl-D-galactosaminyl-(N-acetylneuraminyl)-D-galactosyl-D- glucosylceramide N-acetylhexosaminohydrolase, EC 3.2.1.52, 3.2.1.29, 3.2.1.30
   H2O + GM2 → GM3 + N-Acetyl-beta-D-galactosamine  (cytosol)

20. Trihexosylceramide N-acetylhexosaminohydrolase, EC 3.2.1.52, 3.2.1.29, 3.2.1.30
   H2O + Globoside → N-Acetyl-D-chondrosamine + Trihexosylceramide  (cytosol)

21. 3-Ketolactose galactohydrolase, EC 3.2.1.23
   H2O + 3-Ketolactose → beta-D-Glucose + 3-Keto-beta-D-galactose  (cytosol)
   Genes: NZ_CP036532_1_1730746_1729448 or NZ_CP036532_1_651672_653231

22. Gal-beta1->3GalNAc-beta1->4Gal-beta1->4Glc-beta1->1'Cer galactohydrolase, EC 3.2.1.23
   H2O + GA1 → Galactose + GA2  (cytosol)
   Genes: NZ_CP036532_1_1730746_1729448 or NZ_CP036532_1_651672_653231

23. beta-D-Galactosyl-1,4-beta-D-glucosylceramide N-acetylhexosaminohydrolase, EC 3.2.1.52, 3.2.1.29, 3.2.1.30
   H2O + GA2 → LacCer + N-Acetyl-D-chondrosamine  (cytosol)

24. beta-D-Galactosyl-1,4-beta-D-glucosylceramide galactohydrolase, EC 3.2.1.23
   H2O + LacCer → beta D-Galactose + Glucocerebroside  (cytosol)
   Genes: NZ_CP036532_1_1730746_1729448 or NZ_CP036532_1_651672_653231

25. beta-D-Galactosyl-1,4-beta-D-glucosylceramide galactohydrolase, EC 3.2.1.23
   H2O + LacCer → Galactose + Glucocerebroside  (cytosol)
   Genes: NZ_CP036532_1_1730746_1729448 or NZ_CP036532_1_651672_653231

26. R06099, EC 3.2.1.23
   H2O + LacCer → Glucocerebroside + alpha-D-Galactose  (cytosol)
   Genes: NZ_CP036532_1_1730746_1729448 or NZ_CP036532_1_651672_653231

27. beta-D-Galactosyl-1,4-beta-D-glucosylceramide N-acetylhexosaminohydrolase, EC 3.2.1.52, 3.2.1.29, 3.2.1.30
   H2O + GA2 → LacCer + N-Acetyl-beta-D-galactosamine  (cytosol)

28. rxn03838, EC 3.2.1.22
   H2O + Manninotriose → Galactose + Melibiose  (cytosol)
   Genes: NZ_CP036532_1_646970_648316

29. melibiose galactohydrolase, EC 3.2.1.22
   H2O + Melibiose → D-Glucose + Galactose  (cytosol)
   Genes: NZ_CP036532_1_646970_648316

30. alpha-D-galactosidase, EC 3.2.1.22
   H2O + Melibiose → beta-D-Glucose + alpha-D-Galactose  (cytosol)
   Genes: NZ_CP036532_1_646970_648316

31. melibiose galactohydrolase, EC 3.2.1.22
   H2O + Melibiose → ALPHA-D-GLUCOSE + alpha-D-Galactose  (cytosol)
   Genes: NZ_CP036532_1_646970_648316

32. Digalactosylceramide galactohydrolase, EC 3.2.1.22
   H2O + Digalactosylceramide → Galactose + Cerebroside  (cytosol)
   Genes: NZ_CP036532_1_646970_648316

33. Digalactosyl-diacylglycerol galactohydrolase, EC 3.2.1.22
   H2O + DGDG → Galactose + MGDG  (cytosol)
   Genes: NZ_CP036532_1_646970_648316

34. D-Galactosyl-N-acetyl-D-galactosaminyl-(N-acetylneuraminyl)-D- galactosyl-D-glucosylceramide galactohydrolase, EC 3.2.1.23
   H2O + GM1 → Galactose + GM2  (cytosol)
   Genes: NZ_CP036532_1_1730746_1729448 or NZ_CP036532_1_651672_653231

35. chitobiose N-acetylglucosaminohydrolase, EC 3.2.1.52, 3.2.1.29, 3.2.1.30
   H2O + Chitobiose → 2 N-Acetyl-beta-D-glucosamine  (cytosol)

36. Galactosylglycerol galactohydrolase, EC 3.2.1.22
   H2O + Galactosylglycerol → Glycerol + beta D-Galactose  (cytosol)
   Genes: NZ_CP036532_1_646970_648316

37. Galactosylglycerol galactohydrolase, EC 3.2.1.22
   H2O + Galactosylglycerol → Glycerol + alpha-D-Galactose  (cytosol)
   Genes: NZ_CP036532_1_646970_648316

38. 1-alpha-D-Galactosyl-myo-inositol galactohydrolase, EC 3.2.1.22
   H2O + Galactinol → L-Inositol + beta D-Galactose  (cytosol)
   Genes: NZ_CP036532_1_646970_648316

39. 1-alpha-D-Galactosyl-myo-inositol galactohydrolase, EC 3.2.1.22
   H2O + Galactinol → L-Inositol + alpha-D-Galactose  (cytosol)
   Genes: NZ_CP036532_1_646970_648316

40. Epimelibiose galactohydrolase, EC 3.2.1.22
   H2O + Epimelibiose → alpha-D-Galactose + ALPHA-D-MANNOSE  (cytosol)
   Genes: NZ_CP036532_1_646970_648316

41. Melibiitol galactohydrolase, EC 3.2.1.22
   H2O + Melibiitol → Sorbitol + beta D-Galactose  (cytosol)
   Genes: NZ_CP036532_1_646970_648316

42. Melibiitol galactohydrolase, EC 3.2.1.22
   H2O + Melibiitol → Sorbitol + alpha-D-Galactose  (cytosol)
   Genes: NZ_CP036532_1_646970_648316

43. R03634, EC 3.2.1.22
   H2O + Stachyose → Melitose + beta D-Galactose  (cytosol)
   Genes: NZ_CP036532_1_646970_648316

44. R03634, EC 3.2.1.22
   H2O + Stachyose → Melitose + alpha-D-Galactose  (cytosol)
   Genes: NZ_CP036532_1_646970_648316

45. Digalactosylceramide galactohydrolase, EC 3.2.1.22
   H2O + Digalactosylceramide → beta D-Galactose + Cerebroside  (cytosol)
   Genes: NZ_CP036532_1_646970_648316

46. Digalactosylceramide galactohydrolase, EC 3.2.1.22
   H2O + Digalactosylceramide → Cerebroside + alpha-D-Galactose  (cytosol)
   Genes: NZ_CP036532_1_646970_648316

47. Trihexosylceramide N-acetylhexosaminohydrolase, EC 3.2.1.52, 3.2.1.29, 3.2.1.30
   H2O + Globoside → Trihexosylceramide + N-Acetyl-beta-D-galactosamine  (cytosol)

48. Digalactosyl-diacylglycerol galactohydrolase, EC 3.2.1.22
   H2O + 2,3-Di-O-acyl-1-O-(6-O-alpha-D-galactosyl-beta-D-galactosyl)-D- glycerol → beta D-Galactose + MGDG  (cytosol)
   Genes: NZ_CP036532_1_646970_648316

49. Digalactosyl-diacylglycerol galactohydrolase, EC 3.2.1.22
   H2O + 2,3-Di-O-acyl-1-O-(6-O-alpha-D-galactosyl-beta-D-galactosyl)-D- glycerol → MGDG + alpha-D-Galactose  (cytosol)
   Genes: NZ_CP036532_1_646970_648316

50. D-Galactosyl-N-acetyl-D-galactosaminyl-(N-acetylneuraminyl)-D- galactosyl-D-glucosylceramide galactohydrolase, EC 3.2.1.23
   H2O + GM1 → beta D-Galactose + GM2  (cytosol)
   Genes: NZ_CP036532_1_1730746_1729448 or NZ_CP036532_1_651672_653231

51. D-Galactosyl-N-acetyl-D-galactosaminyl-(N-acetylneuraminyl)-D- galactosyl-D-glucosylceramide galactohydrolase, EC 3.2.1.23
   H2O + GM1 → GM2 + alpha-D-Galactose  (cytosol)
   Genes: NZ_CP036532_1_1730746_1729448 or NZ_CP036532_1_651672_653231

52. Gal-beta1->3GalNAc-beta1->4Gal-beta1->4Glc-beta1->1'Cer galactohydrolase, EC 3.2.1.23
   H2O + GA1 → beta D-Galactose + GA2  (cytosol)
   Genes: NZ_CP036532_1_1730746_1729448 or NZ_CP036532_1_651672_653231

53. Gal-beta1->3GalNAc-beta1->4Gal-beta1->4Glc-beta1->1'Cer galactohydrolase, EC 3.2.1.23
   H2O + GA1 → GA2 + alpha-D-Galactose  (cytosol)
   Genes: NZ_CP036532_1_1730746_1729448 or NZ_CP036532_1_651672_653231

54. R05549, EC 3.2.1.22
   H2O + Manninotriose → Melibiose + alpha-D-Galactose  (cytosol)
   Genes: NZ_CP036532_1_646970_648316